A KEGG organism pathway
Organism: Actinomyces howellii (Prokaryotes > Bacteria > Actinomycetota > Actinomyces)
Genes are placed on KEGG's reference pathway by orthology. The organism may not use every step.

Genes:
  fadD_1 (NCTC11636_00747): Long-chain-fatty-acid--CoA ligase [K01897; EC 6.2.1.3]
  fadD_2 (NCTC11636_00748): Long-chain-fatty-acid--CoA ligase [K01897; EC 6.2.1.3]
  NCTC11636_00839: Long-chain-fatty-acid--CoA ligase FadD15 [K01897; EC 6.2.1.3]
  NCTC11636_00840: Long-chain-fatty-acid--CoA ligase FadD15 [K01897; EC 6.2.1.3]
  nudC (NCTC11636_02552): NADH pyrophosphatase [K03426; EC 3.6.1.22]
  icd (NCTC11636_02430): Isocitrate dehydrogenase [NADP] [K00031; EC 1.1.1.42]
  katA (NCTC11636_00205): Catalase [K03781; EC 1.11.1.6]
  sodA (NCTC11636_00552): Superoxide dismutase [Mn] [K04564; EC 1.15.1.1]

This pathway is Peroxisome - Actinomyces howellii.
KEGG pathway ahw04146
Class: Cellular Processes > Transport and catabolism
